# Quorum sensing - Treponema denticola
KEGG pathway tde02024
Organism: Treponema denticola (Prokaryotes > Bacteria > Spirochaetota > Treponema)
The steps and any description are KEGG's general ones. This genome's genes are matched to them by orthology.
Class: Cellular Processes > Cellular community - prokaryotes

Quorum sensing (QS) is a regulatory system that allows bacteria to share information about cell density and adjust gene expression accordingly. All QS bacteria produce and release chemical signal molecules called autoinducers (AIs) that increase in concentration as a function of cell density. The most commonly studied AIs belong to one of the following three categories: acylated homoserine lactones, also referred to as AI-1, used by Gram-negative bacteria; peptide signals, used by Gram-positive bacteria; and AI-2, used by both Gram-negative and Gram-positive bacteria. QS can be divided into at least 4 steps: production of AIs by the bacterial cell; release of AIs, either actively or passively, into the surrounding environment; recognition of AIs by specific receptors; and leading to changes in gene regulation once they exceed a threshold concentration. The processes controlled by QS include virulence, competence, conjugation, antibiotic production, motility, sporulation, and biofilm formation.

## Genes
* aroF (TDE_2569): phospho-2-dehydro-3-deoxyheptonate aldolase [K01626; EC 2.5.1.54]
* TDE_2361: high-affinity branched chain amino acid ABC transporter, amino acid-binding protein [K01999]
* TDE_2366: high-affinity branched-chain amino acid ABC transporter, permease protein [K01997]
* TDE_2365: high-affinity branched-chain amino acid ABC transporter, permease protein [K01998]
* TDE_2364: high-affinity branched-chain amino acid ABC transporter, ATP-binding protein [K01995]
* TDE_2363: high-affinity branched chain amino acid ABC transporter, ATP-binding protein [K01996]
* TDE_0942: long-chain-fatty-acid--CoA ligase, putative [K01897; EC 6.2.1.3]
* TDE_1742: AMP-binding enzyme family protein [K01897; EC 6.2.1.3]
* TDE_2186: AMP-binding enzyme family protein [K01897; EC 6.2.1.3]
* TDE_2049: bacterial extracellular solute-binding proteins, family 5 [K15580]
* TDE_0639: oligopeptide/dipeptide ABC transporter, permease protein [K15581]
* TDE_0638: oligopeptide/dipeptide ABC transporter, permease protein [K15582]
* TDE_0637: oligopeptide/dipeptide ABC transporter, ATP-binding protein [K15583]
* TDE_0636: oligopeptide/dipeptide ABC transporter, ATP-binding protein [K10823]
* TDE_1067: oligopeptide/dipeptide ABC transporter, ATP-binding protein [K10823]
* TDE_0425: bacteriocin ABC transporter, ATP-binding/permease, putative [K20344]
* TDE_0719: bacteriocin ABC transporter, ATP-binding/permease protein, putative [K20344]
* TDE_2431: bacteriocin ABC transporter, ATP-binding/permease protein, putative [K20344]
* TDE_0426: bacteriocin ABC transporter, bacteriocin-binding protein, putative [K20345]
* TDE_0720: bacteriocin ABC transporter, bacteriocin-binding protein, putative [K20345]
* TDE_2430: bacteriocin ABC transporter, bacteriocin-binding protein, putative [K20345]
* TDE_0398: oligopeptide/dipeptide ABC transporter, periplasmic peptide-binding protein [K02035]
* TDE_1072: lipoprotein, putative [K02035]
* TDE_1273: oligopeptide/dipeptide ABC transporter, peptide-binding protein [K02035]
* TDE_2629: peptide ABC transporter, periplasmic peptide-binding protein, putative [K02035]
* TDE_2756: bacterial extracellular solute-binding protein, family 5 [K02035]
* TDE_0394: oligopeptide/dipeptide ABC transporter, permease protein [K02033]
* TDE_1070: oligopeptide/dipeptide ABC transporter, permease protein [K02033]
* TDE_1073: oligopeptide/dipeptide ABC transporter, permease protein [K02033]
* TDE_1275: oligopeptide/dipeptide ABC transporter, permease protein [K02033]
* TDE_2630: peptide ABC transporter, permease protein, putative [K02033]
* TDE_0395: oligopeptide/dipeptide ABC transporter, permease protein [K02034]
* TDE_1069: oligopeptide/dipeptide ABC transporter, permease protein [K02034]
* TDE_1074: oligopeptide/dipeptide ABC transporter, permease protein [K02034]
* TDE_1274: oligopeptide/dipeptide ABC transporter, permease protein [K02034]
* TDE_2631: peptide ABC transporter, permease protein, putative [K02034]
* TDE_0396: oligopeptide/dipeptide ABC transporter, ATP-binding protein [K02031]
* TDE_0986: oligopeptide/dipeptide ABC transporter, ATP-binding protein [K02031]
* TDE_1068: oligopeptide/dipeptide ABC transporter, ATP-binding protein [K02031]
* TDE_1075: oligopeptide/dipeptide ABC transporter, ATP-binding protein [K02031]
* TDE_1272: oligopeptide/dipeptide ABC transporter, ATP-binding protein [K02031]
* TDE_2632: peptide ABC transporter, ATP-binding protein, putative [K02031]
* TDE_0397: oligopeptide/dipeptide ABC transporter, ATP-binding protein [K02032]
* TDE_0987: oligopeptide/dipeptide ABC transporter, ATP-binding protein [K02032]
* TDE_1076: oligopeptide/dipeptide ABC transporter, ATP-binding protein [K02032]
* TDE_1271: oligopeptide/dipeptide ABC transporter, ATP-binding protein [K02032]
* TDE_2396: inner membrane protein [K03217]
* secE (TDE_2427): preprotein translocase, SecE subunit [K03073]
* secG (TDE_1238): preprotein translocase, SecG subunit [K03075]
* secY (TDE_0787): preprotein translocase, SecY subunit [K03076]
* yajC (TDE_0682): preprotein translocase, YajC subunit [K03210]
* secA (TDE_1898): preprotein translocase, SecA subunit [K03070; EC 7.4.2.8]
* ftsY (TDE_2043): signal recognition particle-docking protein FtsY [K03110]
* ffh (TDE_2089): signal recognition particle protein [K03106; EC 3.6.5.4]
